Organism: Saccharum spontaneum
Source: MapMan bin assignment (PLAZA 5.0)

Genes assigned to this bin (6):
Sspon.05G0021300-1A, Sspon.05G0030660-2D, Sspon.05G0021310-1A, Sspon.05G0030660-1B, Sspon.03G0011450-2D, Sspon.05G0021300-2D

MapMan bin: Chromatin organisation > nucleosome remodeling > SWR1 chromatin remodeling complex > component SWC6
Identifier: 12.4.4.3
Parent bin: Chromatin organisation > nucleosome remodeling > SWR1 chromatin remodeling complex
